Organism: Kribbella qitaiheensis. Proteins placed by automatic annotation (unreviewed entries).

Sub-pathway: sn-glycerol 3-phosphate from glycerol
Step 1 of 1: glycerol kinase (EC 2.7.1.30). Genes: glpK (F1D05_03000, A0A7G6WSU8)
  glycerol + ATP = sn-glycerol 3-phosphate + ADP + H(+) [RHEA:21644]

Pathway: glycerol degradation via glycerol kinase pathway (polyol metabolism) in Kribbella qitaiheensis.
